L-valine degradation in Westerdykella ornata

Class: Amino-acid degradation. Proteins placed by automatic annotation (unreviewed entries).

Member: 3-hydroxyisobutyrate dehydrogenase (EC 1.1.1.31). Genes: EI97DRAFT_425190 (A0A6A6J9D9)
  3-hydroxy-2-methylpropanoate + NAD(+) = 2-methyl-3-oxopropanoate + NADH + H(+) [RHEA:17681]
